# RNA biosynthesis > RNA polymerase II-dependent transcription

Organism: Oryza sativa ssp. japonica
Source: MapMan bin assignment (PLAZA 5.0)

RNA biosynthesis > RNA polymerase II-dependent transcription > RNA polymerase-II assembly and nuclear import (5):
- LOC4329653 (GPN-loop GTPase QQT1)
- LOC4332772 (GPN-loop GTPase 3)
- LOC4333905 (GPN-loop GTPase 3)
- LOC4337703 (uncharacterized LOC4337703)
- LOC4337724 (putative RNA polymerase II subunit B1 CTD phosphatase RPAP2 homolog)

RNA biosynthesis > RNA polymerase II-dependent transcription > RNA polymerase-II phosphorylation/dephosphorylation (10):
LOC4324753, LOC4325385, LOC4326666, LOC4330100, LOC4334791, LOC4338674, LOC4338679, LOC4349827, LOC4352229, LOC9268645

RNA biosynthesis > RNA polymerase II-dependent transcription > transcription initiation (31):
- LOC107277854 (uncharacterized LOC107277854)
- LOC107278090 (uncharacterized LOC107278090)
- LOC4323838 (transcription initiation factor IIA subunit 2)
- LOC4324317 (snRNA-activating protein complex subunit)
- LOC4325640 (general transcription and DNA repair factor IIH helicase/translocase subunit XPB1)
- LOC4328152 (general transcription and DNA repair factor IIH subunit TFB4)
- LOC4328386 (TATA-binding protein-associated factor BTAF1)
- LOC4331801 (uncharacterized LOC4331801)
- LOC4334040 (cyclin-H1-1-like)
- LOC4336358 (general transcription factor IIH subunit 2)
- LOC4337426 (general transcription and DNA repair factor IIH subunit TFB2)
- LOC4337575 (transcription initiation factor IIA subunit 2-like)
- LOC4337788 (general transcription and DNA repair factor IIH helicase subunit XPD)
- LOC4338052 (general transcription and DNA repair factor IIH subunit TFB5)
- LOC4338303 (uncharacterized LOC4338303)
- LOC4339189 (uncharacterized LOC4339189)
- LOC4339276 (uncharacterized LOC4339276)
- LOC4340268 (uncharacterized LOC4340268)
- LOC4343686 (general transcription and DNA repair factor IIH subunit TFB5)
- LOC4345313 (general transcription and DNA repair factor IIH subunit TFB1-1)
- LOC4345330 (uncharacterized LOC4345330)
- LOC4345446 (protein Dr1 homolog)
- LOC4347689 (transcription initiation factor IIB-like)
- LOC4348554 (uncharacterized LOC4348554)
- LOC4348989 (uncharacterized LOC4348989)
- LOC4349720 (transcription initiation factor IIE subunit alpha)
- LOC4350497 (uncharacterized LOC4350497)
- LOC4350685 (dr1-associated corepressor)
- LOC9270266 (transcription initiation factor IIF subunit beta)
- LOC9270379 (uncharacterized LOC9270379)
- Os05g0108500

RNA biosynthesis > RNA polymerase II-dependent transcription > transcription co-activation (79):
LOC4324005 LOC4324027 LOC4324477 LOC4325055 LOC4325286 LOC4325800 LOC4326197 LOC4327470 LOC4327741 LOC4328559 LOC4328596 LOC4330186 LOC4330633 LOC4333084 LOC4333145 LOC4333214 LOC4333405 LOC4333548 LOC4333619 LOC4334126 LOC4334203 LOC4334990 LOC4337266 LOC4337290 LOC4337571
LOC4337847 LOC4338489 LOC4338502 LOC4338504 LOC4338949 LOC4340047 LOC4340496 LOC4341679 LOC4342476 LOC4342767 LOC4342966 LOC4344077 LOC4344116 LOC4344305 LOC4344610 LOC4345299 LOC4345849 LOC4346348 LOC4346579 LOC4346616 LOC4346663 LOC4346673 LOC4347127 LOC4347648 LOC4347726
LOC4348629 LOC4349021 LOC4349300 LOC4349313 LOC4349407 LOC4349519 LOC4351881 LOC4351882 LOC4352010 LOC4352605 LOC4352633 LOC4352635 LOC4352784 LOC4352909 LOC9268703 LOC9270043 LOC9270052 LOC9270664 LOC9271345 LOC9272663 OJ1003_H02.123 Os01g0648500 Os04g0284500 Os04g0647300 Os06g0645800
Os08g0333000 Os09g0410125 OsMED20_1 OsMed5_2

RNA biosynthesis > RNA polymerase II-dependent transcription > transcription elongation (20):
LOC107276186, LOC4325206, LOC4331976, LOC4332463, LOC4333654, LOC4336205, LOC4341363, LOC4341622, LOC4342220, LOC4342769, LOC4343217, LOC4343611, LOC4343956, LOC4344699, LOC4345916, LOC4351059, LOC4352419, LOC4352631, Os03g0815900, Os05g0494900

RNA biosynthesis > RNA polymerase II-dependent transcription > transcription termination (8):
LOC4327120 LOC4328657 LOC4331846 LOC4341459 LOC4347482 LOC4348807 LOC4352244 LOC9268720

RNA biosynthesis > RNA polymerase II-dependent transcription > upstream transcription pausing (2):
- LOC4328690 (uncharacterized LOC4328690)
- LOC4341430 (uncharacterized LOC4341430)

Identifier: 15.3
Parent bin: RNA biosynthesis
Child terms with annotated genes: RNA biosynthesis > RNA polymerase II-dependent transcription > RNA polymerase-II assembly and nuclear import (5); RNA biosynthesis > RNA polymerase II-dependent transcription > RNA polymerase-II phosphorylation/dephosphorylation (10); RNA biosynthesis > RNA polymerase II-dependent transcription > transcription initiation (31); RNA biosynthesis > RNA polymerase II-dependent transcription > transcription co-activation (79); RNA biosynthesis > RNA polymerase II-dependent transcription > transcription elongation (20); RNA biosynthesis > RNA polymerase II-dependent transcription > transcription termination (8); RNA biosynthesis > RNA polymerase II-dependent transcription > upstream transcription pausing (2)
